LPS lipid A biosynthesis in Luteimonas cucumeris

Class: Bacterial outer membrane biogenesis. Proteins placed by automatic annotation (unreviewed entries).

Member: glucosamine-1-phosphate N-acetyltransferase (EC 2.3.1.157); UDP-N-acetylglucosamine diphosphorylase (EC 2.7.7.23). Genes: glmU (IP90_00302, A0A562LEF3)
  alpha-D-glucosamine 1-phosphate + acetyl-CoA = N-acetyl-alpha-D-glucosamine 1-phosphate + CoA + H(+) [RHEA:13725]
  N-acetyl-alpha-D-glucosamine 1-phosphate + UTP + H(+) = UDP-N-acetyl-alpha-D-glucosamine + diphosphate [RHEA:13509]
Member: UDP-3-O-(3-hydroxymyristoyl)glucosamine N-acyltransferase (EC 2.3.1.191). Genes: lpxD (IP90_01063, A0A562LBB1)
  a UDP-3-O-[(3R)-3-hydroxyacyl]-alpha-D-glucosamine + a (3R)-hydroxyacyl-[ACP] = a UDP-2-N,3-O-bis[(3R)-3-hydroxyacyl]-alpha-D-glucosamine + holo-[ACP] + H(+) [RHEA:53836]
Member: lipid-A-disaccharide synthase (EC 2.4.1.182). Genes: lpxB (IP90_01066, A0A562LBU2)
  a lipid X + a UDP-2-N,3-O-bis[(3R)-3-hydroxyacyl]-alpha-D-glucosamine = a lipid A disaccharide + UDP + H(+) [RHEA:67828]
